# Solute transport > channels > mechanosensitive ion channel (MSL)

Organism: Elaeis guineensis
Source: MapMan bin assignment (PLAZA 5.0)

Genes assigned to this bin (7):
- p5.00_sc00090_p0021
- p5.00_sc00048_p0072
- p5.00_sc00100_p0017
- p5.00_sc00016_p0020
- p5.00_sc00129_p0034
- p5.00_sc00047_p0023
- p5.00_sc00081_p0010

Identifier: 24.3.5
Parent bin: Solute transport > channels
